# Polysaccharide Lyase family PL9_1

CAZy family.
Mechanism: b-elimination
3D Structure Status: parallel β-helix

Activities (name, then the residues and bonds around the reacting bond, then the reactant):
EC 4.2.2.2: pectate lyase aDGalpA 1,4 aDGalpA 1,4 aDGalpA 1,4 aDGalpA
EC 4.2.2.9: exo-unsaturated disaccharide pectate lyase [aDGalpA_UNS 1,4 aDGalpA 1,4 aDGalpA 1,4 aDGalpA
EC 4.2.2.10: pectin lyase aDGalpA_6OMe 1,4 aDGalpA_6OMe 1,4 aDGalpA_6OMe 1,4 aDGalpA_6OMe
EC 4.2.2.23: rhamnogalacturonan lyase aDGalpA 1,2 aLRhap 1,4 aDGalpA 1,2 aLRhap
Characterized enzymes:
bimodular/bifunctional pectin and pectate lyase (PL1B+PL9; Cthe_2179, EC 4.2.2.2, 4.2.2.10 - Acetivibrio thermocellus ATCC 27405; GenBank ABN53381.1; UniProt A3DHF2
pectate lyase H (Pel-15H; Pel15H), EC 4.2.2.2 - Bacillus sp. KSM-P15; GenBank BAA81753.1; UniProt Q9XDT1
rhamnogalacturonan lyase (BT4170;BT_4170), EC 4.2.2.23 - Bacteroides thetaiotaomicron VPI-5482; GenBank AAO79275.1; UniProt Q8A051; PDB 5OLQ, 5OLR, 5OLS
rhamnogalacturonan lyase (BT4183;BT_4183), EC 4.2.2.23 - Bacteroides thetaiotaomicron VPI-5482; GenBank AAO79288.1; UniProt Q8A038
pectate lyase (PecA; CbPL9; Athe_1855; Cbes1855), EC 4.2.2.2 - Caldicellulosiruptor bescii DSM 6725; GenBank ACM60943.1; UniProt B9MKT5
pectate lyase A (PelA), EC 4.2.2.2 - Clostridium cellulovorans; GenBank AAG59609.1; UniProt Q9AQF3
exopolygalacturonate lyase (PelX), EC 4.2.2.9 - Dickeya chrysanthemi EC16; GenBank AAA24850.1; UniProt P22751
pectate lyase (PelL), EC 4.2.2.2 - Dickeya chrysanthemi EC16; GenBank AAA99476.1; UniProt P0C1A6
pectate lyase (PelL1; PelLI), EC 4.2.2.2 - Dickeya chrysanthemi PY35; GenBank AAF05308.1; UniProt Q9RP65
exo-polygalacturonate lyase (PelX; Dda3937_00143), EC 4.2.2.9 - Dickeya dadantii 3937; GenBank CAB39324.1; UniProt E0SDR9, Q9Z5P8
pectate lyase (PelN; Dda3937_03201), EC 4.2.2.2 - Dickeya dadantii 3937; GenBank ADM98300.1; UniProt E0SAR9
pectate lyase L (PelL; Dda3937_02794) (Pel9A), EC 4.2.2.2 - Dickeya dadantii 3937; GenBank ADM99100.1; UniProt P0C1A7, Q47473; PDB 1RU4
pectate lyase (Cphy_1888), EC 4.2.2.2 - Lachnoclostridium phytofermentans ISDg; GenBank ABX42257.1; UniProt A9KT46
pectate lyase (Cphy_3869), EC 4.2.2.2 - Lachnoclostridium phytofermentans ISDg; GenBank ABX44216.1; UniProt A9KL67
pectate lyase (PelC; pamy_1763; EC604_00690), EC 4.2.2.2 - Paenibacillus amylolyticus 27C64; GenBank KAA8782363.1; UniProt A0A5M9WJL8
pectate lyase (PpPel9a) (Pel9A), EC 4.2.2.2 - Paenibacillus polymyxa KF-1; GenBank QDF46711.1; UniProt A0A4Y6GVE0
pectate lyase 9A (Pel9A), EC 4.2.2.2 - Thermoclostridium stercorarium F-9; GenBank BAC87940.1; UniProt Q76EC9